AGORA2 Collinsella aerofaciens ERR2230140: Transport, extracellular
Organism: Collinsella aerofaciens ERR2230140
120 reactions and 88 genes.

1. 4-aminobenzoic acid transport via proton symport (4ABZt2)
   4-Aminobenzoate [extracellular space] + H+ [extracellular space] -> 4-Aminobenzoate [cytosol] + H+ [cytosol]

2. Acetaldehyde Reversible Transport (ACALDt)
   Acetaldehyde [extracellular space] <-> Acetaldehyde [cytosol]

3. N-acetylglucosamine transport via proton symport irreversible (ACGAMt2)
   N-acetyl-D-glucosamine [extracellular space] + H+ [extracellular space] -> N-acetyl-D-glucosamine [cytosol] + H+ [cytosol]

4. N-Acetyl-D-glucosamine transport via PEP:Pyr PTS (ACGApts), EC 2.7.1.69
   N-acetyl-D-glucosamine [extracellular space] + Phosphoenolpyruvate [cytosol] -> N-acetyl-D-glucosamine 6-phosphate(2-) [cytosol] + Pyruvate [cytosol]
   Genes: ERR2230140.contigs.RAST.CDS.1436 and unknown genes and ERR2230140.contigs.RAST.CDS.1437

5. N-acetylneuraminic acid uptake via ABC transporter (ACNAMabc)
   N-acetylneuraminate [extracellular space] + ATP [cytosol] + H2O [cytosol] -> N-acetylneuraminate [cytosol] + ADP [cytosol] + H+ [cytosol] + phosphate [cytosol]

6. acetate transporter (ACtr)
   Acetate [extracellular space] <-> Acetate [cytosol]

7. adenine transport in via proton symport (ADEt2)
   Adenine [extracellular space] + H+ [extracellular space] -> Adenine [cytosol] + H+ [cytosol]

8. Adenosylcobalamin transport via ABC system (ADOCBLabc)
   Adenosylcobalamin [extracellular space] + ATP [cytosol] + H2O [cytosol] -> Adenosylcobalamin [cytosol] + ADP [cytosol] + H+ [cytosol] + phosphate [cytosol]
   Genes: ERR2230140.contigs.RAST.CDS.1445 and ERR2230140.contigs.RAST.CDS.1446 and ERR2230140.contigs.RAST.CDS.1444

9. L-alanyl-L-aspartate transport via ABC system (ALAASPabc)
   L-alanyl-L-aspartate [extracellular space] + ATP [cytosol] + H2O [cytosol] -> ADP [cytosol] + L-alanyl-L-aspartate [cytosol] + H+ [cytosol] + phosphate [cytosol]
   Genes: (ERR2230140.contigs.RAST.CDS.679 or ERR2230140.contigs.RAST.CDS.662) or ERR2230140.contigs.RAST.CDS.678 or (ERR2230140.contigs.RAST.CDS.659 or ERR2230140.contigs.RAST.CDS.675)

10. L-alanyl-L-glutamine transport via ABC system (ALAGLNabc)
   L-alanyl-L-glutamine [extracellular space] + ATP [cytosol] + H2O [cytosol] -> ADP [cytosol] + L-alanyl-L-glutamine [cytosol] + H+ [cytosol] + phosphate [cytosol]
   Genes: (ERR2230140.contigs.RAST.CDS.679 or ERR2230140.contigs.RAST.CDS.662) or ERR2230140.contigs.RAST.CDS.678 or (ERR2230140.contigs.RAST.CDS.675 or ERR2230140.contigs.RAST.CDS.659)

11. L-alanyl-L-glutamate transport via ABC system (ALAGLUabc)
   L-alanyl-L-glutamate [extracellular space] + ATP [cytosol] + H2O [cytosol] -> ADP [cytosol] + L-alanyl-L-glutamate [cytosol] + H+ [cytosol] + phosphate [cytosol]
   Genes: (ERR2230140.contigs.RAST.CDS.679 or ERR2230140.contigs.RAST.CDS.662) or ERR2230140.contigs.RAST.CDS.678 or (ERR2230140.contigs.RAST.CDS.675 or ERR2230140.contigs.RAST.CDS.659)

12. L-alanylglycine transport via ABC system (ALAGLYabc)
   L-alanylglycine [extracellular space] + ATP [cytosol] + H2O [cytosol] -> ADP [cytosol] + L-alanylglycine [cytosol] + H+ [cytosol] + phosphate [cytosol]
   Genes: (ERR2230140.contigs.RAST.CDS.679 or ERR2230140.contigs.RAST.CDS.662) or ERR2230140.contigs.RAST.CDS.678 or (ERR2230140.contigs.RAST.CDS.659 or ERR2230140.contigs.RAST.CDS.675)

13. L-alanyl-L-histidine transport via ABC system (ALAHISabc)
   L-alanyl-L-histidine [extracellular space] + ATP [cytosol] + H2O [cytosol] -> ADP [cytosol] + L-alanyl-L-histidine [cytosol] + H+ [cytosol] + phosphate [cytosol]
   Genes: (ERR2230140.contigs.RAST.CDS.662 or ERR2230140.contigs.RAST.CDS.679) or ERR2230140.contigs.RAST.CDS.678 or (ERR2230140.contigs.RAST.CDS.659 or ERR2230140.contigs.RAST.CDS.675)

14. L-alanyl-L-leucine transport via ABC system (ALALEUabc)
   L-alanyl-L-leucine [extracellular space] + ATP [cytosol] + H2O [cytosol] -> ADP [cytosol] + L-alanyl-L-leucine [cytosol] + H+ [cytosol] + phosphate [cytosol]
   Genes: (ERR2230140.contigs.RAST.CDS.662 or ERR2230140.contigs.RAST.CDS.679) or ERR2230140.contigs.RAST.CDS.678 or (ERR2230140.contigs.RAST.CDS.675 or ERR2230140.contigs.RAST.CDS.659)

15. L-alanyl-L-threonine transport via ABC system (ALATHRabc)
   L-alanyl-L-threonine [extracellular space] + ATP [cytosol] + H2O [cytosol] -> ADP [cytosol] + L-alanyl-L-threonine [cytosol] + H+ [cytosol] + phosphate [cytosol]
   Genes: (ERR2230140.contigs.RAST.CDS.662 or ERR2230140.contigs.RAST.CDS.679) or ERR2230140.contigs.RAST.CDS.678 or (ERR2230140.contigs.RAST.CDS.675 or ERR2230140.contigs.RAST.CDS.659)

16. L-Alanine Reversible Transport via Proton Symport (ALAt2r)
   L-alanine [extracellular space] + H+ [extracellular space] <-> L-alanine [cytosol] + H+ [cytosol]

17. arbutin transport via PEP:Pyr PTS (ARBTpts)
   Arbutin [extracellular space] + Phosphoenolpyruvate [cytosol] -> Arbutin 6-phosphate [cytosol] + Pyruvate [cytosol]
   Genes: (ERR2230140.contigs.RAST.CDS.1321 or ERR2230140.contigs.RAST.CDS.56 or ERR2230140.contigs.RAST.CDS.546 or ERR2230140.contigs.RAST.CDS.1309) and ERR2230140.contigs.RAST.CDS.1436 and (ERR2230140.contigs.RAST.CDS.1321 or ERR2230140.contigs.RAST.CDS.56 or ERR2230140.contigs.RAST.CDS.546 or ERR2230140.contigs.RAST.CDS.1309) and (ERR2230140.contigs.RAST.CDS.1309 or ERR2230140.contigs.RAST.CDS.546 or ERR2230140.contigs.RAST.CDS.56 or ERR2230140.contigs.RAST.CDS.1321) and ERR2230140.contigs.RAST.CDS.1437

18. L-arabinose transport via ABC system (ARBabc), EC 3.6.3.17
   L-arabinose [extracellular space] + ATP [cytosol] + H2O [cytosol] -> ADP [cytosol] + L-arabinose [cytosol] + H+ [cytosol] + phosphate [cytosol]
   Genes: (ERR2230140.contigs.RAST.CDS.113 and ERR2230140.contigs.RAST.CDS.114 and ERR2230140.contigs.RAST.CDS.115) or ERR2230140.contigs.RAST.CDS.116

19. L-asparagine reversible transport via proton symport (ASNt2r)
   L-asparagine [extracellular space] + H+ [extracellular space] <-> L-asparagine [cytosol] + H+ [cytosol]

20. L-aspartate reversible transport via proton symport (ASPt2r)
   L-aspartate [extracellular space] + H+ [extracellular space] <-> L-aspartate [cytosol] + H+ [cytosol]

21. Biotin transport via ABC system (BTNabc)
   ATP [cytosol] + Biotin [extracellular space] + H2O [cytosol] -> ADP [cytosol] + Biotin [cytosol] + H+ [cytosol] + phosphate [cytosol]

22. Calcium transport via proton antiport, irreversible (CAt4i)
   calcium(2+) [extracellular space] + H+ [cytosol] -> calcium(2+) [cytosol] + H+ [extracellular space]

23. Cob(1)alamin transport via ABC system (CBL1abc), EC 3.6.3.33
   ATP [cytosol] + Cob(I)alamin [extracellular space] + H2O [cytosol] -> ADP [cytosol] + Cob(I)alamin [cytosol] + H+ [cytosol] + phosphate [cytosol]
   Genes: ERR2230140.contigs.RAST.CDS.1445 and unknown gene and ERR2230140.contigs.RAST.CDS.1444 and ERR2230140.contigs.RAST.CDS.1446

24. Cob(II)alamin transport via ABC system (CBL2abc)
   ATP [cytosol] + Cob(II)alamin [extracellular space] + H2O [cytosol] -> ADP [cytosol] + Cob(II)alamin [cytosol] + H+ [cytosol] + phosphate [cytosol]
   Genes: ERR2230140.contigs.RAST.CDS.1445 and ERR2230140.contigs.RAST.CDS.1444 and ERR2230140.contigs.RAST.CDS.1446

25. cadmium transport out via ABC system (CD2abc1), EC 3.6.3.3, 3.6.3.46
   ATP [cytosol] + Cadmium [cytosol] + H2O [cytosol] -> ADP [cytosol] + Cadmium [extracellular space] + H+ [cytosol] + phosphate [cytosol]
   Genes: ERR2230140.contigs.RAST.CDS.615 or ERR2230140.contigs.RAST.CDS.171 or ERR2230140.contigs.RAST.CDS.1301

26. L-cysteinylglycine transport via ABC system (CGLYabc)
   ATP [cytosol] + L-cysteinylglycine [extracellular space] + H2O [cytosol] -> ADP [cytosol] + L-cysteinylglycine [cytosol] + H+ [cytosol] + phosphate [cytosol]
   Genes: (ERR2230140.contigs.RAST.CDS.679 or ERR2230140.contigs.RAST.CDS.662) or ERR2230140.contigs.RAST.CDS.678 or (ERR2230140.contigs.RAST.CDS.675 or ERR2230140.contigs.RAST.CDS.659)

27. CO2 Transporter via Diffusion (CO2t)
   CO2 [extracellular space] <-> CO2 [cytosol]

28. cobalt transport in/out via permease (no H+) (COBALTt5)
   Co2+ [cytosol] <-> Co2+ [extracellular space]

29. L-cysteine reversible transport via proton symport (CYSt2r)
   L-cysteine [extracellular space] + H+ [extracellular space] <-> L-cysteine [cytosol] + H+ [cytosol]

30. M-diaminopimelic acid ABC transport (DAPabc)
   meso-2,6-Diaminoheptanedioate [extracellular space] + ATP [cytosol] + H2O [cytosol] -> meso-2,6-Diaminoheptanedioate [cytosol] + ADP [cytosol] + H+ [cytosol] + phosphate [cytosol]

31. 2-dehydro-3-deoxy-D-gluconate transport via proton symport, reversible (DDGLCNt2r)
   2-Dehydro-3-deoxy-D-gluconate [extracellular space] + H+ [extracellular space] <-> 2-Dehydro-3-deoxy-D-gluconate [cytosol] + H+ [cytosol]
   Genes: ERR2230140.contigs.RAST.CDS.348 or ERR2230140.contigs.RAST.CDS.1050

32. D-Lactate Transport via Proton Symport (D_LACt2)
   H+ [extracellular space] + D-lactate [extracellular space] <-> H+ [cytosol] + D-lactate [cytosol]

33. ethanol reversible transport via proton symport (ETOHt2r)
   Ethanol [extracellular space] + H+ [extracellular space] <-> Ethanol [cytosol] + H+ [cytosol]

34. iron (II) transport via ABC system (FE2abc)
   ATP [cytosol] + Fe2+ [extracellular space] + H2O [cytosol] -> ADP [cytosol] + Fe2+ [cytosol] + H+ [cytosol] + phosphate [cytosol]
   Genes: ERR2230140.contigs.RAST.CDS.1255 or ERR2230140.contigs.RAST.CDS.1623

35. iron (III) transport via ABC system (FE3abc), EC 3.6.3.30
   ATP [cytosol] + Fe3+ [extracellular space] + H2O [cytosol] -> ADP [cytosol] + Fe3+ [cytosol] + H+ [cytosol] + phosphate [cytosol]

36. Folate Transport via Proton Symport (FOLt)
   Folate [extracellular space] + H+ [extracellular space] <-> Folate [cytosol] + H+ [cytosol]

37. formate transport in via proton symport (FORt2r)
   Formate [extracellular space] + H+ [extracellular space] <-> Formate [cytosol] + H+ [cytosol]
   Genes: ERR2230140.contigs.RAST.CDS.1715

38. D-fructose transport via PEP:Pyr PTS (FRUpts)
   D-Fructose [extracellular space] + Phosphoenolpyruvate [cytosol] -> D-Fructose 1-phosphate [cytosol] + Pyruvate [cytosol]
   Genes: ERR2230140.contigs.RAST.CDS.1437 and (ERR2230140.contigs.RAST.CDS.878 or ERR2230140.contigs.RAST.CDS.1435) and (ERR2230140.contigs.RAST.CDS.878 or ERR2230140.contigs.RAST.CDS.1435) and (ERR2230140.contigs.RAST.CDS.1435 or ERR2230140.contigs.RAST.CDS.878) and ERR2230140.contigs.RAST.CDS.1436

39. Galactitol transport via PEP:Pyr PTS (GALTpts)
   galactitol [extracellular space] + Phosphoenolpyruvate [cytosol] -> Galactitol 1-phosphate [cytosol] + Pyruvate [cytosol]
   Genes: unknown gene and ERR2230140.contigs.RAST.CDS.1436 and ERR2230140.contigs.RAST.CDS.1437 and unknown genes

40. D-galactose transport via ABC system (GALabc), EC 3.6.3.17
   ATP [cytosol] + D-Galactose [extracellular space] + H2O [cytosol] -> ADP [cytosol] + D-Galactose [cytosol] + H+ [cytosol] + phosphate [cytosol]

41. D-glucosamine transport via PEP:Pyr PTS (GAMpts)
   D-Glucosamine [extracellular space] + Phosphoenolpyruvate [cytosol] -> D-Glucosamine 6-phosphate [cytosol] + Pyruvate [cytosol]
   Genes: ERR2230140.contigs.RAST.CDS.1436 and ERR2230140.contigs.RAST.CDS.1437

42. glucosamine transport (proton symport) (GAMt2r)
   D-Glucosamine [extracellular space] + H+ [extracellular space] <-> D-Glucosamine [cytosol] + H+ [cytosol]

43. D-glucose transport via ABC system (GLCabc), EC 3.6.3.17
   ATP [cytosol] + D-glucose [extracellular space] + H2O [cytosol] -> ADP [cytosol] + D-glucose [cytosol] + H+ [cytosol] + phosphate [cytosol]
   Genes: (ERR2230140.contigs.RAST.CDS.115 and ERR2230140.contigs.RAST.CDS.114 and ERR2230140.contigs.RAST.CDS.113) or ERR2230140.contigs.RAST.CDS.116

44. D-glucose transport via PEP:Pyr PTS (GLCpts)
   D-glucose [extracellular space] + Phosphoenolpyruvate [cytosol] -> D-Glucose 6-phosphate [cytosol] + Pyruvate [cytosol]
   Genes: (unknown gene and ERR2230140.contigs.RAST.CDS.1437 and unknown gene and ERR2230140.contigs.RAST.CDS.1436 and unknown gene) or ((ERR2230140.contigs.RAST.CDS.110 or ERR2230140.contigs.RAST.CDS.608) and (ERR2230140.contigs.RAST.CDS.110 or ERR2230140.contigs.RAST.CDS.608))

45. L-glutamine transport via ABC system (GLNabc), EC 3.6.3.21
   ATP [cytosol] + L-glutamine [extracellular space] + H2O [cytosol] -> ADP [cytosol] + L-glutamine [cytosol] + H+ [cytosol] + phosphate [cytosol]
   Genes: unknown genes and (ERR2230140.contigs.RAST.CDS.1223 or ERR2230140.contigs.RAST.CDS.1004)

46. L-glutamate transport via proton symport, reversible (GLUt2r)
   L-glutamate [extracellular space] + H+ [extracellular space] <-> L-glutamate [cytosol] + H+ [cytosol]

47. Glycyl-L-asparagine transport via ABC system (GLYASNabc)
   ATP [cytosol] + Glycyl-L-asparagine [extracellular space] + H2O [cytosol] -> ADP [cytosol] + Glycyl-L-asparagine [cytosol] + H+ [cytosol] + phosphate [cytosol]
   Genes: (ERR2230140.contigs.RAST.CDS.662 or ERR2230140.contigs.RAST.CDS.679) or ERR2230140.contigs.RAST.CDS.678 or (ERR2230140.contigs.RAST.CDS.659 or ERR2230140.contigs.RAST.CDS.675)

48. Glycyl-L-aspartate transport via ABC system (GLYASPabc)
   ATP [cytosol] + Glycyl-L-aspartate [extracellular space] + H2O [cytosol] -> ADP [cytosol] + Glycyl-L-aspartate [cytosol] + H+ [cytosol] + phosphate [cytosol]
   Genes: (ERR2230140.contigs.RAST.CDS.662 or ERR2230140.contigs.RAST.CDS.679) or ERR2230140.contigs.RAST.CDS.678 or (ERR2230140.contigs.RAST.CDS.659 or ERR2230140.contigs.RAST.CDS.675)

49. Gly-Cys ABC transporter (GLYCYSabc)
   ATP [cytosol] + Gly-Cys [extracellular space] + H2O [cytosol] -> ADP [cytosol] + Gly-Cys [cytosol] + H+ [cytosol] + phosphate [cytosol]
   Genes: (ERR2230140.contigs.RAST.CDS.662 or ERR2230140.contigs.RAST.CDS.679) or ERR2230140.contigs.RAST.CDS.678 or (ERR2230140.contigs.RAST.CDS.659 or ERR2230140.contigs.RAST.CDS.675)

50. Glycerol Transport via Channel (GLYCt)
   Glycerol [cytosol] <-> Glycerol [extracellular space]
   Genes: ERR2230140.contigs.RAST.CDS.536

51. Glycyl-L-glutamine transport via ABC system (GLYGLNabc)
   ATP [cytosol] + Glycyl-L-glutamine [extracellular space] + H2O [cytosol] -> ADP [cytosol] + Glycyl-L-glutamine [cytosol] + H+ [cytosol] + phosphate [cytosol]
   Genes: (ERR2230140.contigs.RAST.CDS.679 or ERR2230140.contigs.RAST.CDS.662) or ERR2230140.contigs.RAST.CDS.678 or (ERR2230140.contigs.RAST.CDS.675 or ERR2230140.contigs.RAST.CDS.659)

52. Glycyl-L-glutamate transport via ABC system (GLYGLUabc)
   ATP [cytosol] + Glycyl-L-glutamate [extracellular space] + H2O [cytosol] -> ADP [cytosol] + Glycyl-L-glutamate [cytosol] + H+ [cytosol] + phosphate [cytosol]
   Genes: (ERR2230140.contigs.RAST.CDS.662 or ERR2230140.contigs.RAST.CDS.679) or ERR2230140.contigs.RAST.CDS.678 or (ERR2230140.contigs.RAST.CDS.675 or ERR2230140.contigs.RAST.CDS.659)

53. Transport of Glycylleucine by the Apical Pept1 Amino Acid Transporters (GLYLEUPEPT1tc)
   Glycylleucine [extracellular space] + H+ [extracellular space] -> Glycylleucine [cytosol] + H+ [cytosol]
   Genes: (ERR2230140.contigs.RAST.CDS.662 or ERR2230140.contigs.RAST.CDS.679) or ERR2230140.contigs.RAST.CDS.678 or (ERR2230140.contigs.RAST.CDS.659 or ERR2230140.contigs.RAST.CDS.675)

54. Glycyl-L-methionine transport via ABC system (GLYMETabc)
   ATP [cytosol] + Glycyl-L-methionine [extracellular space] + H2O [cytosol] -> ADP [cytosol] + Glycyl-L-methionine [cytosol] + H+ [cytosol] + phosphate [cytosol]
   Genes: (ERR2230140.contigs.RAST.CDS.662 or ERR2230140.contigs.RAST.CDS.679) or ERR2230140.contigs.RAST.CDS.678 or (ERR2230140.contigs.RAST.CDS.675 or ERR2230140.contigs.RAST.CDS.659)

55. Glycyl-L-phenylalanine transport via ABC system (GLYPHEabc)
   ATP [cytosol] + Glycylphenylalanine [extracellular space] + H2O [cytosol] -> ADP [cytosol] + Glycylphenylalanine [cytosol] + H+ [cytosol] + phosphate [cytosol]
   Genes: (ERR2230140.contigs.RAST.CDS.679 or ERR2230140.contigs.RAST.CDS.662) or ERR2230140.contigs.RAST.CDS.678 or (ERR2230140.contigs.RAST.CDS.675 or ERR2230140.contigs.RAST.CDS.659)

56. Glycyl-L-proline transport via ABC system (GLYPROabc)
   ATP [cytosol] + Glycylproline [extracellular space] + H2O [cytosol] -> ADP [cytosol] + Glycylproline [cytosol] + H+ [cytosol] + phosphate [cytosol]
   Genes: (ERR2230140.contigs.RAST.CDS.679 or ERR2230140.contigs.RAST.CDS.662) or ERR2230140.contigs.RAST.CDS.678 or (ERR2230140.contigs.RAST.CDS.659 or ERR2230140.contigs.RAST.CDS.675)

57. Glycyl-L-tyrosine transport via ABC system (GLYTYRabc)
   ATP [cytosol] + Glycyl-L-tyrosine [extracellular space] + H2O [cytosol] -> ADP [cytosol] + Glycyl-L-tyrosine [cytosol] + H+ [cytosol] + phosphate [cytosol]
   Genes: (ERR2230140.contigs.RAST.CDS.662 or ERR2230140.contigs.RAST.CDS.679) or ERR2230140.contigs.RAST.CDS.678 or (ERR2230140.contigs.RAST.CDS.659 or ERR2230140.contigs.RAST.CDS.675)

58. Glycine Reversible Transport via Proton Symport (GLYt2r)
   Glycine [extracellular space] + H+ [extracellular space] <-> Glycine [cytosol] + H+ [cytosol]

59. guanine transport in via proton symport (GUAt2)
   Guanine [extracellular space] + H+ [extracellular space] -> Guanine [cytosol] + H+ [cytosol]

60. H2O Transport via Diffusion (H2Ot)
   H2O [extracellular space] <-> H2O [cytosol]

61. hydrogen transport (H2td)
   Hydrogen [cytosol] <-> Hydrogen [extracellular space]

62. Heme transport via ABC system (HEMEti), EC 3.6.3.41
   ATP [cytosol] + H2O [cytosol] + Protoheme [extracellular space] -> ADP [cytosol] + H+ [cytosol] + Protoheme [cytosol] + phosphate [cytosol]

63. Mercury (Hg+2) ABC transporter (HG2abc)
   ATP [cytosol] + H2O [cytosol] + Hg2+ [cytosol] -> ADP [cytosol] + H+ [cytosol] + Hg2+ [extracellular space] + phosphate [cytosol]
   Genes: ERR2230140.contigs.RAST.CDS.615 or ERR2230140.contigs.RAST.CDS.1301 or ERR2230140.contigs.RAST.CDS.171

64. H+/K+ Gastric/Non-Gastric P-ATPase And ABC ATPase (HKt), EC 3.6.3.10, 3.6.3.12
   ATP [cytosol] + H2O [cytosol] + potassium [extracellular space] -> ADP [cytosol] + H+ [extracellular space] + potassium [cytosol] + phosphate [cytosol]
   Genes: ERR2230140.contigs.RAST.CDS.1261 or ERR2230140.contigs.RAST.CDS.1260 or ERR2230140.contigs.RAST.CDS.1262

65. potassium transport via uniport reversible (facilitated diffusion) (Kt1r)
   potassium [extracellular space] <-> potassium [cytosol]

66. Zinc transport out via antiport (ZN2t4)
   H+ [extracellular space] + potassium [extracellular space] + Zinc [cytosol] <-> H+ [cytosol] + potassium [cytosol] + Zinc [extracellular space]

67. Hypoxanthine Transport (HYXNt)
   Hypoxanthine [extracellular space] <-> Hypoxanthine [cytosol]
   Genes: ERR2230140.contigs.RAST.CDS.45

68. L-isoleucine transport via ABC system (ILEabc)
   ATP [cytosol] + H2O [cytosol] + L-isoleucine [extracellular space] -> ADP [cytosol] + H+ [cytosol] + L-isoleucine [cytosol] + phosphate [cytosol]
   Genes: ERR2230140.contigs.RAST.CDS.336 or (ERR2230140.contigs.RAST.CDS.340 or ERR2230140.contigs.RAST.CDS.341) or ERR2230140.contigs.RAST.CDS.338 or ERR2230140.contigs.RAST.CDS.337 or ERR2230140.contigs.RAST.CDS.339

69. L-isoleucine reversible transport via proton symport (ILEt2r)
   H+ [extracellular space] + L-isoleucine [extracellular space] <-> H+ [cytosol] + L-isoleucine [cytosol]
   Genes: ERR2230140.contigs.RAST.CDS.1713

70. Inulin import through ABC transport system (INULINabc)
   ATP [cytosol] + H2O [cytosol] + Chicory inulin [extracellular space] -> ADP [cytosol] + H+ [cytosol] + Chicory inulin [cytosol] + phosphate [cytosol]

71. Lactose transport via PEP:Pyr PTS (LACpts), EC 2.8.3.1
   Lactose [extracellular space] + Phosphoenolpyruvate [cytosol] -> Lactose 6-phosphate [cytosol] + Pyruvate [cytosol]
   Genes: (ERR2230140.contigs.RAST.CDS.1091 or ERR2230140.contigs.RAST.CDS.1089 or ERR2230140.contigs.RAST.CDS.1085) or ERR2230140.contigs.RAST.CDS.1083 or (ERR2230140.contigs.RAST.CDS.1085 or ERR2230140.contigs.RAST.CDS.1091 or ERR2230140.contigs.RAST.CDS.1089)

72. L-leucine transport via ABC system (LEUabc)
   ATP [cytosol] + H2O [cytosol] + L-leucine [extracellular space] -> ADP [cytosol] + H+ [cytosol] + L-leucine [cytosol] + phosphate [cytosol]
   Genes: ERR2230140.contigs.RAST.CDS.336 or (ERR2230140.contigs.RAST.CDS.340 or ERR2230140.contigs.RAST.CDS.341) or ERR2230140.contigs.RAST.CDS.338 or ERR2230140.contigs.RAST.CDS.337 or ERR2230140.contigs.RAST.CDS.339

73. L-leucine reversible transport via proton symport (LEUt2r)
   H+ [extracellular space] + L-leucine [extracellular space] <-> H+ [cytosol] + L-leucine [cytosol]
   Genes: ERR2230140.contigs.RAST.CDS.1713

74. L-lysine reversible transport via proton symport (LYSt2r)
   H+ [extracellular space] + L-lysine [extracellular space] <-> H+ [cytosol] + L-lysine [cytosol]

75. L-Lactate Reversible Transport via Proton Symport (L_LACt2r)
   H+ [extracellular space] + L-lactate [extracellular space] <-> H+ [cytosol] + L-lactate [cytosol]

76. Maltotriose transport via ABC system (MALTTRabc), EC 3.6.3
   ATP [cytosol] + H2O [cytosol] + maltotriose [extracellular space] -> ADP [cytosol] + H+ [cytosol] + maltotriose [cytosol] + phosphate [cytosol]

77. maltose transport via ABC system (MALTabc), EC 3.6.3.19
   ATP [cytosol] + H2O [cytosol] + Maltose [extracellular space] -> ADP [cytosol] + H+ [cytosol] + Maltose [cytosol] + phosphate [cytosol]
   Genes: (ERR2230140.contigs.RAST.CDS.115 and ERR2230140.contigs.RAST.CDS.113 and ERR2230140.contigs.RAST.CDS.114) or ERR2230140.contigs.RAST.CDS.116

78. maltose transport via PEP:Pyr PTS (MALTpts)
   Maltose [extracellular space] + Phosphoenolpyruvate [cytosol] -> Maltose 6-phosphate [cytosol] + Pyruvate [cytosol]
   Genes: ERR2230140.contigs.RAST.CDS.1437 and (ERR2230140.contigs.RAST.CDS.608 or ERR2230140.contigs.RAST.CDS.110) and (ERR2230140.contigs.RAST.CDS.110 or ERR2230140.contigs.RAST.CDS.608) and ERR2230140.contigs.RAST.CDS.1436

79. mannose transport via ABC transporter (MANabc)
   ATP [cytosol] + H2O [cytosol] + D-Mannose [extracellular space] -> ADP [cytosol] + H+ [cytosol] + D-Mannose [cytosol] + phosphate [cytosol]

80. D-mannose transport via PEP:Pyr PTS (MANpts)
   D-Mannose [extracellular space] + Phosphoenolpyruvate [cytosol] -> D-Mannose 6-phosphate [cytosol] + Pyruvate [cytosol]
   Genes: (ERR2230140.contigs.RAST.CDS.209 or ERR2230140.contigs.RAST.CDS.4 or ERR2230140.contigs.RAST.CDS.452) or (ERR2230140.contigs.RAST.CDS.1436 and (ERR2230140.contigs.RAST.CDS.873 or ERR2230140.contigs.RAST.CDS.5 or ERR2230140.contigs.RAST.CDS.210 or ERR2230140.contigs.RAST.CDS.451) and (ERR2230140.contigs.RAST.CDS.450 or ERR2230140.contigs.RAST.CDS.873 or ERR2230140.contigs.RAST.CDS.85 or ERR2230140.contigs.RAST.CDS.6) and ERR2230140.contigs.RAST.CDS.1437 and (ERR2230140.contigs.RAST.CDS.85 or ERR2230140.contigs.RAST.CDS.450 or ERR2230140.contigs.RAST.CDS.873 or ERR2230140.contigs.RAST.CDS.7))

81. L-methionyl-L-alanine transport via ABC system (METALAabc)
   ATP [cytosol] + H2O [cytosol] + L-methionyl-L-alanine [extracellular space] -> ADP [cytosol] + H+ [cytosol] + L-methionyl-L-alanine [cytosol] + phosphate [cytosol]
   Genes: (ERR2230140.contigs.RAST.CDS.679 or ERR2230140.contigs.RAST.CDS.662) or ERR2230140.contigs.RAST.CDS.678 or (ERR2230140.contigs.RAST.CDS.675 or ERR2230140.contigs.RAST.CDS.659)

82. L-methionine reversible transport via proton symport (METt2r)
   H+ [extracellular space] + L-methionine [extracellular space] <-> H+ [cytosol] + L-methionine [cytosol]

83. magnesium transport via ABC system (MG2abc), EC 3.6.3.2
   ATP [cytosol] + H2O [cytosol] + magnesium [extracellular space] -> ADP [cytosol] + H+ [cytosol] + magnesium [cytosol] + phosphate [cytosol]

84. Menaquinone secretion (menaquinone 7) (MK7te)
   Menaquinone 7 [extracellular space] -> Menaquinone 7 [cytosol]

85. mannitol transport via PEP:Pyr PTS (MNLpts)
   D-Mannitol [extracellular space] + Phosphoenolpyruvate [cytosol] -> D-Mannitol 1-phosphate [cytosol] + Pyruvate [cytosol]
   Genes: unknown gene and ERR2230140.contigs.RAST.CDS.1437 and unknown genes and ERR2230140.contigs.RAST.CDS.1436

86. manganese transport in via proton symport (MNt2)
   H+ [extracellular space] + Mn2+ [extracellular space] -> H+ [cytosol] + Mn2+ [cytosol]
   Genes: ERR2230140.contigs.RAST.CDS.184 or ERR2230140.contigs.RAST.CDS.624

87. Nicotinic acid transport by proton symport reversible (NACt2r)
   H+ [cytosol] + Nicotinate [cytosol] <-> H+ [extracellular space] + Nicotinate [extracellular space]

88. Sodium Proton Antiporter (H:Na Is 1:1) (NAt3_1)
   H+ [extracellular space] + Sodium [cytosol] <-> H+ [cytosol] + Sodium [extracellular space]
   Genes: ERR2230140.contigs.RAST.CDS.1143

89. Transport of Ammonium ion (NH4tb), EC 3.2.1.18
   Ammonium [extracellular space] <-> Ammonium [cytosol]

90. nitrate transport via ABC system (NO3abc)
   ATP [cytosol] + H2O [cytosol] + Nitrate [extracellular space] -> ADP [cytosol] + H+ [cytosol] + Nitrate [cytosol] + phosphate [cytosol]
   Genes: ERR2230140.contigs.RAST.CDS.604

91. O2 transport in via diffusion (O2t5i)
   O2 [extracellular space] -> O2 [cytosol]

92. Lead (Pb+2) ABC transporter (PBt)
   ATP [cytosol] + H2O [cytosol] + Lead [cytosol] -> ADP [cytosol] + H+ [cytosol] + Lead [extracellular space] + phosphate [cytosol]
   Genes: ERR2230140.contigs.RAST.CDS.1301 or ERR2230140.contigs.RAST.CDS.171 or ERR2230140.contigs.RAST.CDS.615

93. phosphate transport via ABC system (PIabc), EC 3.6.3.27
   ATP [cytosol] + H2O [cytosol] + phosphate [extracellular space] -> ADP [cytosol] + H+ [cytosol] + 2 phosphate [cytosol]
   Genes: (ERR2230140.contigs.RAST.CDS.177 or ERR2230140.contigs.RAST.CDS.1662) and (ERR2230140.contigs.RAST.CDS.1663 or ERR2230140.contigs.RAST.CDS.176) and (ERR2230140.contigs.RAST.CDS.178 or ERR2230140.contigs.RAST.CDS.1661) and (ERR2230140.contigs.RAST.CDS.520 or ERR2230140.contigs.RAST.CDS.1664 or ERR2230140.contigs.RAST.CDS.175)

94. Transport of Orthophosphate (PIt6b), EC 3.2.1.18
   H+ [extracellular space] + phosphate [extracellular space] <-> H+ [cytosol] + phosphate [cytosol]
   Genes: ERR2230140.contigs.RAST.CDS.1672

95. Pantothenate transport via ECF transporter (PNTOabc)
   ATP [cytosol] + H2O [cytosol] + (R)-Pantothenate [extracellular space] -> ADP [cytosol] + H+ [cytosol] + phosphate [cytosol] + (R)-Pantothenate [cytosol]

96. Diphosphate export via proton symport (PPIt2e)
   H+ [cytosol] + Diphosphate [cytosol] -> H+ [extracellular space] + Diphosphate [extracellular space]
   Genes: ERR2230140.contigs.RAST.CDS.1672

97. L-Proline Reversible Transport via Proton Symport (PROt2r)
   H+ [extracellular space] + L-proline [extracellular space] <-> H+ [cytosol] + L-proline [cytosol]

98. Pyridoxamine transport via ECF transporter (PYDAMabc)
   ATP [cytosol] + H2O [cytosol] + Pyridoxamine [extracellular space] -> ADP [cytosol] + H+ [cytosol] + phosphate [cytosol] + Pyridoxamine [cytosol]

99. Pyridoxine transport via ECF transporter (PYDXNabc)
   ATP [cytosol] + H2O [cytosol] + Pyridoxine [extracellular space] -> ADP [cytosol] + H+ [cytosol] + phosphate [cytosol] + Pyridoxine [cytosol]

100. riboflavin transport in via proton symport reversible (RIBFLVt2r)
   H+ [extracellular space] + Riboflavin [extracellular space] <-> H+ [cytosol] + Riboflavin [cytosol]
   Genes: ERR2230140.contigs.RAST.CDS.970

101. salicin transport via PEP:Pyr PTS (SALCpts)
   Phosphoenolpyruvate [cytosol] + Salicin [extracellular space] -> Pyruvate [cytosol] + Salicin 6-phosphate [cytosol]
   Genes: ERR2230140.contigs.RAST.CDS.1437 and (ERR2230140.contigs.RAST.CDS.1321 or ERR2230140.contigs.RAST.CDS.56 or ERR2230140.contigs.RAST.CDS.546 or ERR2230140.contigs.RAST.CDS.1309) and ERR2230140.contigs.RAST.CDS.1436 and (ERR2230140.contigs.RAST.CDS.56 or ERR2230140.contigs.RAST.CDS.1321 or ERR2230140.contigs.RAST.CDS.1309 or ERR2230140.contigs.RAST.CDS.546) and (ERR2230140.contigs.RAST.CDS.1309 or ERR2230140.contigs.RAST.CDS.546 or ERR2230140.contigs.RAST.CDS.56 or ERR2230140.contigs.RAST.CDS.1321)

102. D sorbitol transport via PEPPyr PTS (SBTpts)
   Phosphoenolpyruvate [cytosol] + D-glucitol [extracellular space] -> Pyruvate [cytosol] + D-Sorbitol 6-phosphate [cytosol]
   Genes: ERR2230140.contigs.RAST.CDS.1437 and unknown genes and ERR2230140.contigs.RAST.CDS.1436 and unknown gene

103. L-serine reversible transport via proton symport (SERt2r)
   H+ [extracellular space] + L-serine [extracellular space] <-> H+ [cytosol] + L-serine [cytosol]

104. sulfate transport in via proton symport (SO4t2)
   H+ [extracellular space] + sulfate [extracellular space] <-> H+ [cytosol] + sulfate [cytosol]

105. spermidine transport via ABC system (SPMDabc), EC 3.6.3.31
   ATP [cytosol] + H2O [cytosol] + Spermidine [extracellular space] -> ADP [cytosol] + H+ [cytosol] + phosphate [cytosol] + Spermidine [cytosol]

106. succinate transport via proton symport (SUCCt2r)
   H+ [extracellular space] + Succinate [extracellular space] <-> H+ [cytosol] + Succinate [cytosol]

107. sucrose transport via PEP:Pyr PTS (SUCpts), EC 2.7.1.69
   Phosphoenolpyruvate [cytosol] + Sucrose [extracellular space] -> Pyruvate [cytosol] + Sucrose 6-phosphate [cytosol]
   Genes: (ERR2230140.contigs.RAST.CDS.1391 or ERR2230140.contigs.RAST.CDS.632 or ERR2230140.contigs.RAST.CDS.1384 or ERR2230140.contigs.RAST.CDS.1045) and ERR2230140.contigs.RAST.CDS.1436 and ERR2230140.contigs.RAST.CDS.1437 and (ERR2230140.contigs.RAST.CDS.1391 or ERR2230140.contigs.RAST.CDS.632 or ERR2230140.contigs.RAST.CDS.1384 or ERR2230140.contigs.RAST.CDS.1045)

108. taurine transport via ABC system (TAURabc), EC 3.6.3.36
   ATP [cytosol] + H2O [cytosol] + Taurine [extracellular space] -> ADP [cytosol] + H+ [cytosol] + phosphate [cytosol] + Taurine [cytosol]
   Genes: ERR2230140.contigs.RAST.CDS.604

109. Thiamine Transport in via Proton Antiport (THMt3)
   H+ [cytosol] + Thiamin [extracellular space] <-> H+ [extracellular space] + Thiamin [cytosol]

110. L-threonine reversible transport via proton symport (THRt2r)
   H+ [extracellular space] + L-threonine [extracellular space] <-> H+ [cytosol] + L-threonine [cytosol]

111. trehalose transport via PEP:Pyr PTS (TREpts), EC 2.7.1.69
   Phosphoenolpyruvate [cytosol] + Trehalose [extracellular space] -> Pyruvate [cytosol] + alpha,alpha-Trehalose 6-phosphate [cytosol]
   Genes: ERR2230140.contigs.RAST.CDS.1436 and ERR2230140.contigs.RAST.CDS.1437 and unknown genes

112. L-tryptophan reversible transport via proton symport (TRPt2r)
   H+ [extracellular space] + L-tryptophan [extracellular space] <-> H+ [cytosol] + L-tryptophan [cytosol]
   Genes: ERR2230140.contigs.RAST.CDS.268

113. uracil transport in via proton symport (URAt2)
   H+ [extracellular space] + uracil [extracellular space] -> H+ [cytosol] + uracil [cytosol]
   Genes: ERR2230140.contigs.RAST.CDS.734

114. L-valine transport via ABC system (VALabc)
   ATP [cytosol] + H2O [cytosol] + L-valine [extracellular space] -> ADP [cytosol] + H+ [cytosol] + phosphate [cytosol] + L-valine [cytosol]
   Genes: ERR2230140.contigs.RAST.CDS.336 or (ERR2230140.contigs.RAST.CDS.340 or ERR2230140.contigs.RAST.CDS.341) or ERR2230140.contigs.RAST.CDS.338 or ERR2230140.contigs.RAST.CDS.337 or ERR2230140.contigs.RAST.CDS.339

115. L-valine reversible transport via proton symport (VALt2r)
   H+ [extracellular space] + L-valine [extracellular space] <-> H+ [cytosol] + L-valine [cytosol]
   Genes: ERR2230140.contigs.RAST.CDS.1713

116. xanthine transport in via proton symport (XANt2)
   H+ [extracellular space] + Xanthine [extracellular space] -> H+ [cytosol] + Xanthine [cytosol]
   Genes: ERR2230140.contigs.RAST.CDS.1574

117. Y+Lat2 Utilized Transport (r1667)
   L-arginine [extracellular space] + Ornithine [cytosol] <-> L-arginine [cytosol] + Ornithine [extracellular space]
   Genes: ERR2230140.contigs.RAST.CDS.726 or ERR2230140.contigs.RAST.CDS.389 or ERR2230140.contigs.RAST.CDS.206 or ERR2230140.contigs.RAST.CDS.244

118. Major Facilitator(MFS) TCDB:2.A.1.14.6 (r2137)
   Chloride [extracellular space] <-> Chloride [cytosol]
   Genes: ERR2230140.contigs.RAST.CDS.774 or ERR2230140.contigs.RAST.CDS.1031 or ERR2230140.contigs.RAST.CDS.1699

119. Copper transport via ABC system (Cuabc), EC 3.6.3.4
   ATP [cytosol] + Cu2+ [extracellular space] + H2O [cytosol] -> ADP [cytosol] + Cu2+ [cytosol] + H+ [cytosol] + phosphate [cytosol]
   Genes: ERR2230140.contigs.RAST.CDS.1301 or ERR2230140.contigs.RAST.CDS.171 or ERR2230140.contigs.RAST.CDS.615

120. Copper export via ATPase (Cut1), EC 3.6.3, 3.6.3.4
   ATP [cytosol] + Cu2+ [cytosol] + H2O [cytosol] -> ADP [cytosol] + Cu2+ [extracellular space] + H+ [cytosol] + phosphate [cytosol]
   Genes: ERR2230140.contigs.RAST.CDS.615 or ERR2230140.contigs.RAST.CDS.171 or ERR2230140.contigs.RAST.CDS.1301